MapMan bin: Protein biosynthesis > ribosome biogenesis > large ribosomal subunit (LSU) > LSU proteome > component RPL40
Species: Arabidopsis thaliana
Database: MapMan bin assignment (PLAZA 5.0)
Identifier: 17.1.2.1.43
Parent bin: Protein biosynthesis > ribosome biogenesis > large ribosomal subunit (LSU) > LSU proteome

Genes assigned to this bin (2):
- UBQ1 (ubiquitin extension protein 1)
- AT2G36170 (60S ribosomal protein L40-1)
